Peptidoglycan biosynthesis in Peptoniphilus harei ACS-146-V-Sch2b

Class: Cell wall biogenesis. Proteins placed by automatic annotation (unreviewed entries).

Member: D-alanine--D-alanine ligase (EC 6.3.2.4). Genes: ddl (HMPREF9286_0190, E4KZV6)
  2 D-alanine + ATP = D-alanyl-D-alanine + ADP + phosphate + H(+) [RHEA:11224]
Member: UDP-N-acetylmuramate dehydrogenase (EC 1.3.1.98). Genes: murB (HMPREF9286_0489, E4KWC5)
  UDP-N-acetyl-alpha-D-muramate + NADP(+) = UDP-N-acetyl-3-O-(1-carboxyvinyl)-alpha-D-glucosamine + NADPH + H(+) [RHEA:12248]
Member: glutamate racemase (EC 5.1.1.3). Genes: murI (HMPREF9286_1525, E4KYB0)
  L-glutamate = D-glutamate [RHEA:12813]
Member: UDP-N-acetylmuramoyl-L-alanine--D-glutamate ligase (EC 6.3.2.9). Genes: murD (HMPREF9286_0728, E4KZ10)
  UDP-N-acetyl-alpha-D-muramoyl-L-alanine + D-glutamate + ATP = UDP-N-acetyl-alpha-D-muramoyl-L-alanyl-D-glutamate + ADP + phosphate + H(+) [RHEA:16429]
Member: UDP-N-acetylglucosamine 1-carboxyvinyltransferase (EC 2.5.1.7). Genes: murA (HMPREF9286_1545, E4KWL7)
  phosphoenolpyruvate + UDP-N-acetyl-alpha-D-glucosamine = UDP-N-acetyl-3-O-(1-carboxyvinyl)-alpha-D-glucosamine + phosphate [RHEA:18681]
Member: UDP-N-acetylmuramate--L-alanine ligase (EC 6.3.2.8). Genes: murC (HMPREF9286_1128, E4KXT8)
  UDP-N-acetyl-alpha-D-muramate + L-alanine + ATP = UDP-N-acetyl-alpha-D-muramoyl-L-alanine + ADP + phosphate + H(+) [RHEA:23372]
Member: phospho-N-acetylmuramoyl-pentapeptide-transferase (EC 2.7.8.13). Genes: mraY (HMPREF9286_0729, E4KZ11)
  UDP-N-acetyl-alpha-D-muramoyl-L-alanyl-gamma-D-glutamyl-meso-2,6-diaminopimeloyl-D-alanyl-D-alanine + di-trans,octa-cis-undecaprenyl phosphate = di-trans,octa-cis-undecaprenyl diphospho-N-acetyl-alpha-D-muramoyl-L-alanyl-D-glutamyl-meso-2,6-diaminopimeloyl-D-alanyl-D-alanine + UMP [RHEA:28386]
Member: undecaprenyldiphospho-muramoylpentapeptide beta-N-acetylglucosaminyltransferase (EC 2.4.1.227). Genes: murG (HMPREF9286_0726, E4KZ08)
  di-trans,octa-cis-undecaprenyl diphospho-N-acetyl-alpha-D-muramoyl-L-alanyl-D-glutamyl-meso-2,6-diaminopimeloyl-D-alanyl-D-alanine + UDP-N-acetyl-alpha-D-glucosamine = di-trans,octa-cis-undecaprenyl diphospho-[N-acetyl-alpha-D-glucosaminyl-(1->4)]-N-acetyl-alpha-D-muramoyl-L-alanyl-D-glutamyl-meso-2,6-diaminopimeloyl-D-alanyl-D-alanine + UDP + H(+) [RHEA:31227]
Other members. Genes: HMPREF9286_0563 (E4KWJ7), HMPREF9286_1651 (E4KWX1), mviN (HMPREF9286_0088, E4KXJ1), mviN (HMPREF9286_1448, E4KY39), HMPREF9286_1503 (E4KY90)
